A0A8I5ZJ79
Organism: Rattus norvegicus (translated from human by orthology)
Evidence: text mining, prediction, high-throughput screens or automatic expansion of pathway diagrams; not curated as such by hand
Identifier: A0A8I5ZJ79

Text-mined or predicted regulation:
1. Transcription factors without a cited paper, each regulates transcription of A0A8I5ZJ79: Hnf4a, Mitf, Zfp263 [PAZAR, DoRothEA confidence D]